Organism: Arabidopsis thaliana
Source: MapMan bin assignment (PLAZA 5.0)

Genes assigned to this bin (2):
- NPR4 (NPR1-like protein 4)
- NPR3 (NPR1-like protein 3)

MapMan bin: Phytohormone action > salicylic acid > perception and signal transduction > receptor protein (NPR3/4)
Identifier: 11.8.2.1
Parent bin: Phytohormone action > salicylic acid > perception and signal transduction
